Vesicle trafficking > Golgi-ER retrograde trafficking > vesicle tethering > COG tethering complex > component COG7
Fragaria vesca, MapMan bin assignment (PLAZA 5.0)

Identifier: 22.2.3.1.7
Parent bin: Vesicle trafficking > Golgi-ER retrograde trafficking > vesicle tethering > COG tethering complex

Genes assigned to this bin (2):
- FvH4_7g19100
- FvH4_7g27490
